Organism: Burkholderia singularis. Proteins placed by automatic annotation (unreviewed entries).

Sub-pathway: protoheme from protoporphyrin-IX
Step 1 of 1: protoporphyrin ferrochelatase (EC 4.98.1.1); coproporphyrin ferrochelatase (EC 4.99.1.9). Genes: hemH (WS67_04330, A0A103E7Q2)
  heme b + 2 H(+) = protoporphyrin IX + Fe(2+) [RHEA:22584]
  Fe-coproporphyrin III + 2 H(+) = coproporphyrin III + Fe(2+) [RHEA:49572]

Not placed at a step:
Other members. Genes: WS67_22615 (A0A124P7W3)

Pathway: protoheme biosynthesis (porphyrin-containing compound metabolism) in Burkholderia singularis.
